# Coenzyme metabolism > prenylquinone biosynthesis > ubiquinone biosynthesis > C-methyltransferase (COQ5)

Organism: Gossypium hirsutum
Source: MapMan bin assignment (PLAZA 5.0)

Genes assigned to this bin (2):
- Gohir.D08G028800
- Gohir.A08G018200

Identifier: 7.8.3.3
Parent bin: Coenzyme metabolism > prenylquinone biosynthesis > ubiquinone biosynthesis
